Protein homeostasis > ubiquitin-proteasome system > ubiquitin-fold protein conjugation > UFM conjugation > ubiquitin-fold protein (UFM)
Pisum sativum, MapMan bin assignment (PLAZA 5.0)

Identifier: 19.2.2.6.1
Parent bin: Protein homeostasis > ubiquitin-proteasome system > ubiquitin-fold protein conjugation > UFM conjugation

Genes assigned to this bin (1):
- Psat2g096080
